# augustus_masked-scaffold19545-abinit-gene-0.0 targets (part 1 of 4)

Organism: Castanea mollissima
Source: PlantRegMap

Genes with the motif in their promoter (4756):
augustus_masked-scaffold00017-abinit-gene-0.6, augustus_masked-scaffold00026-abinit-gene-1.2, augustus_masked-scaffold00033-abinit-gene-2.0, augustus_masked-scaffold00047-abinit-gene-0.2, augustus_masked-scaffold00059-abinit-gene-1.9, augustus_masked-scaffold00068-abinit-gene-1.11, augustus_masked-scaffold00073-abinit-gene-1.13, augustus_masked-scaffold00074-abinit-gene-1.13, augustus_masked-scaffold00076-abinit-gene-0.19, augustus_masked-scaffold00081-abinit-gene-1.2, augustus_masked-scaffold00094-abinit-gene-1.3, augustus_masked-scaffold00095-abinit-gene-1.7, augustus_masked-scaffold00100-abinit-gene-0.5, augustus_masked-scaffold00103-abinit-gene-1.2, augustus_masked-scaffold00121-abinit-gene-1.0, augustus_masked-scaffold00123-abinit-gene-0.6, augustus_masked-scaffold00133-abinit-gene-0.4, augustus_masked-scaffold00134-abinit-gene-1.2, augustus_masked-scaffold00137-abinit-gene-1.4, augustus_masked-scaffold00147-abinit-gene-1.5, augustus_masked-scaffold00149-abinit-gene-1.9, augustus_masked-scaffold00155-abinit-gene-1.5, augustus_masked-scaffold00162-abinit-gene-0.4, augustus_masked-scaffold00175-abinit-gene-0.8, augustus_masked-scaffold00192-abinit-gene-1.9,
augustus_masked-scaffold00214-abinit-gene-0.0, augustus_masked-scaffold00219-abinit-gene-0.3, augustus_masked-scaffold00220-abinit-gene-1.3, augustus_masked-scaffold00230-abinit-gene-0.11, augustus_masked-scaffold00234-abinit-gene-1.3, augustus_masked-scaffold00245-abinit-gene-0.0, augustus_masked-scaffold00275-abinit-gene-1.2, augustus_masked-scaffold00292-abinit-gene-0.1, augustus_masked-scaffold00300-abinit-gene-0.9, augustus_masked-scaffold00303-abinit-gene-0.12, augustus_masked-scaffold00311-abinit-gene-0.0, augustus_masked-scaffold00318-abinit-gene-1.4, augustus_masked-scaffold00318-abinit-gene-1.7, augustus_masked-scaffold00362-abinit-gene-0.0, augustus_masked-scaffold00381-abinit-gene-0.2, augustus_masked-scaffold00396-abinit-gene-0.8, augustus_masked-scaffold00400-abinit-gene-0.15, augustus_masked-scaffold00406-abinit-gene-0.13, augustus_masked-scaffold00427-abinit-gene-0.0, augustus_masked-scaffold00434-abinit-gene-1.1, augustus_masked-scaffold00438-abinit-gene-1.2, augustus_masked-scaffold00443-abinit-gene-0.4, augustus_masked-scaffold00444-abinit-gene-1.1, augustus_masked-scaffold00485-abinit-gene-0.2, augustus_masked-scaffold00491-abinit-gene-0.10,
augustus_masked-scaffold00494-abinit-gene-0.12, augustus_masked-scaffold00499-abinit-gene-1.5, augustus_masked-scaffold00500-abinit-gene-0.5, augustus_masked-scaffold00504-abinit-gene-0.7, augustus_masked-scaffold00529-abinit-gene-0.3, augustus_masked-scaffold00539-abinit-gene-1.5, augustus_masked-scaffold00549-abinit-gene-0.2, augustus_masked-scaffold00551-abinit-gene-0.3, augustus_masked-scaffold00562-abinit-gene-0.2, augustus_masked-scaffold00570-abinit-gene-0.0, augustus_masked-scaffold00619-abinit-gene-0.8, augustus_masked-scaffold00629-abinit-gene-0.26, augustus_masked-scaffold00634-abinit-gene-0.18, augustus_masked-scaffold00664-abinit-gene-0.3, augustus_masked-scaffold00671-abinit-gene-0.5, augustus_masked-scaffold00676-abinit-gene-0.11, augustus_masked-scaffold00678-abinit-gene-0.6, augustus_masked-scaffold00702-abinit-gene-0.1, augustus_masked-scaffold00703-abinit-gene-0.10, augustus_masked-scaffold00704-abinit-gene-0.0, augustus_masked-scaffold00712-abinit-gene-0.0, augustus_masked-scaffold00714-abinit-gene-0.0, augustus_masked-scaffold00723-abinit-gene-0.6, augustus_masked-scaffold00731-abinit-gene-0.3, augustus_masked-scaffold00732-abinit-gene-0.7,
augustus_masked-scaffold00732-abinit-gene-0.8, augustus_masked-scaffold00737-abinit-gene-0.14, augustus_masked-scaffold00749-abinit-gene-0.7, augustus_masked-scaffold00766-abinit-gene-0.13, augustus_masked-scaffold00771-abinit-gene-0.3, augustus_masked-scaffold00772-abinit-gene-0.5, augustus_masked-scaffold00775-abinit-gene-0.13, augustus_masked-scaffold00776-abinit-gene-0.9, augustus_masked-scaffold00821-abinit-gene-0.6, augustus_masked-scaffold00834-abinit-gene-0.1, augustus_masked-scaffold00838-abinit-gene-0.12, augustus_masked-scaffold00840-abinit-gene-0.6, augustus_masked-scaffold00870-abinit-gene-0.0, augustus_masked-scaffold00880-abinit-gene-0.0, augustus_masked-scaffold00891-abinit-gene-0.9, augustus_masked-scaffold00893-abinit-gene-0.0, augustus_masked-scaffold00895-abinit-gene-0.8, augustus_masked-scaffold00905-abinit-gene-0.5, augustus_masked-scaffold00922-abinit-gene-0.6, augustus_masked-scaffold00929-abinit-gene-0.14, augustus_masked-scaffold00930-abinit-gene-0.12, augustus_masked-scaffold00930-abinit-gene-0.13, augustus_masked-scaffold00932-abinit-gene-0.22, augustus_masked-scaffold00937-abinit-gene-0.1, augustus_masked-scaffold00952-abinit-gene-0.5,
augustus_masked-scaffold00956-abinit-gene-0.9, augustus_masked-scaffold00971-abinit-gene-0.7, augustus_masked-scaffold00978-abinit-gene-0.11, augustus_masked-scaffold00980-abinit-gene-0.8, augustus_masked-scaffold00981-abinit-gene-0.1, augustus_masked-scaffold00991-abinit-gene-0.13, augustus_masked-scaffold01008-abinit-gene-0.0, augustus_masked-scaffold01009-abinit-gene-0.17, augustus_masked-scaffold01009-abinit-gene-0.18, augustus_masked-scaffold01011-abinit-gene-0.2, augustus_masked-scaffold01023-abinit-gene-0.4, augustus_masked-scaffold01050-abinit-gene-0.6, augustus_masked-scaffold01070-abinit-gene-0.2, augustus_masked-scaffold01122-abinit-gene-0.1, augustus_masked-scaffold01143-abinit-gene-0.3, augustus_masked-scaffold01146-abinit-gene-0.16, augustus_masked-scaffold01148-abinit-gene-0.10, augustus_masked-scaffold01157-abinit-gene-0.13, augustus_masked-scaffold01202-abinit-gene-0.9, augustus_masked-scaffold01223-abinit-gene-0.2, augustus_masked-scaffold01226-abinit-gene-0.10, augustus_masked-scaffold01229-abinit-gene-0.4, augustus_masked-scaffold01287-abinit-gene-0.10, augustus_masked-scaffold01293-abinit-gene-0.2, augustus_masked-scaffold01307-abinit-gene-0.12,
augustus_masked-scaffold01312-abinit-gene-0.11, augustus_masked-scaffold01349-abinit-gene-0.6, augustus_masked-scaffold01355-abinit-gene-0.8, augustus_masked-scaffold01441-abinit-gene-0.10, augustus_masked-scaffold01448-abinit-gene-0.6, augustus_masked-scaffold01452-abinit-gene-0.7, augustus_masked-scaffold01462-abinit-gene-0.6, augustus_masked-scaffold01468-abinit-gene-0.7, augustus_masked-scaffold01478-abinit-gene-0.11, augustus_masked-scaffold01491-abinit-gene-0.3, augustus_masked-scaffold01501-abinit-gene-0.5, augustus_masked-scaffold01560-abinit-gene-0.2, augustus_masked-scaffold01572-abinit-gene-0.2, augustus_masked-scaffold01600-abinit-gene-0.4, augustus_masked-scaffold01607-abinit-gene-0.0, augustus_masked-scaffold01654-abinit-gene-0.3, augustus_masked-scaffold01701-abinit-gene-0.2, augustus_masked-scaffold01744-abinit-gene-0.9, augustus_masked-scaffold01797-abinit-gene-0.9, augustus_masked-scaffold01823-abinit-gene-0.0, augustus_masked-scaffold01833-abinit-gene-0.1, augustus_masked-scaffold01840-abinit-gene-0.12, augustus_masked-scaffold01855-abinit-gene-0.11, augustus_masked-scaffold01861-abinit-gene-0.8, augustus_masked-scaffold01872-abinit-gene-0.8,
augustus_masked-scaffold01903-abinit-gene-0.2, augustus_masked-scaffold01939-abinit-gene-0.7, augustus_masked-scaffold01955-abinit-gene-0.6, augustus_masked-scaffold01998-abinit-gene-0.3, augustus_masked-scaffold02011-abinit-gene-0.11, augustus_masked-scaffold02045-abinit-gene-0.2, augustus_masked-scaffold02068-abinit-gene-0.2, augustus_masked-scaffold02074-abinit-gene-0.6, augustus_masked-scaffold02092-abinit-gene-0.14, augustus_masked-scaffold02107-abinit-gene-0.3, augustus_masked-scaffold02108-abinit-gene-0.3, augustus_masked-scaffold02110-abinit-gene-0.0, augustus_masked-scaffold02111-abinit-gene-0.8, augustus_masked-scaffold02142-abinit-gene-0.2, augustus_masked-scaffold02143-abinit-gene-0.0, augustus_masked-scaffold02143-abinit-gene-0.9, augustus_masked-scaffold02147-abinit-gene-0.4, augustus_masked-scaffold02151-abinit-gene-0.6, augustus_masked-scaffold02163-abinit-gene-0.0, augustus_masked-scaffold02163-abinit-gene-0.3, augustus_masked-scaffold02198-abinit-gene-0.2, augustus_masked-scaffold02199-abinit-gene-0.13, augustus_masked-scaffold02253-abinit-gene-0.5, augustus_masked-scaffold02259-abinit-gene-0.4, augustus_masked-scaffold02300-abinit-gene-0.1,
augustus_masked-scaffold02300-abinit-gene-0.7, augustus_masked-scaffold02309-abinit-gene-0.12, augustus_masked-scaffold02329-abinit-gene-0.0, augustus_masked-scaffold02335-abinit-gene-0.1, augustus_masked-scaffold02364-abinit-gene-0.0, augustus_masked-scaffold02392-abinit-gene-0.0, augustus_masked-scaffold02407-abinit-gene-0.14, augustus_masked-scaffold02416-abinit-gene-0.10, augustus_masked-scaffold02423-abinit-gene-0.8, augustus_masked-scaffold02427-abinit-gene-0.8, augustus_masked-scaffold02459-abinit-gene-0.7, augustus_masked-scaffold02463-abinit-gene-0.3, augustus_masked-scaffold02473-abinit-gene-0.2, augustus_masked-scaffold02527-abinit-gene-0.2, augustus_masked-scaffold02569-abinit-gene-0.0, augustus_masked-scaffold02573-abinit-gene-0.8, augustus_masked-scaffold02588-abinit-gene-0.3, augustus_masked-scaffold02650-abinit-gene-0.6, augustus_masked-scaffold02663-abinit-gene-0.4, augustus_masked-scaffold02665-abinit-gene-0.2, augustus_masked-scaffold02715-abinit-gene-0.3, augustus_masked-scaffold02737-abinit-gene-0.5, augustus_masked-scaffold02749-abinit-gene-0.3, augustus_masked-scaffold02753-abinit-gene-0.0, augustus_masked-scaffold02790-abinit-gene-0.8,
augustus_masked-scaffold02823-abinit-gene-0.3, augustus_masked-scaffold02835-abinit-gene-0.7, augustus_masked-scaffold02887-abinit-gene-0.1, augustus_masked-scaffold02893-abinit-gene-0.14, augustus_masked-scaffold02894-abinit-gene-0.6, augustus_masked-scaffold02907-abinit-gene-0.9, augustus_masked-scaffold02923-abinit-gene-0.10, augustus_masked-scaffold02923-abinit-gene-0.9, augustus_masked-scaffold02946-abinit-gene-0.1, augustus_masked-scaffold02999-abinit-gene-0.7, augustus_masked-scaffold03034-abinit-gene-0.1, augustus_masked-scaffold03083-abinit-gene-0.13, augustus_masked-scaffold03087-abinit-gene-0.3, augustus_masked-scaffold03112-abinit-gene-0.0, augustus_masked-scaffold03115-abinit-gene-0.4, augustus_masked-scaffold03145-abinit-gene-0.4, augustus_masked-scaffold03152-abinit-gene-0.1, augustus_masked-scaffold03181-abinit-gene-0.7, augustus_masked-scaffold03202-abinit-gene-0.1, augustus_masked-scaffold03237-abinit-gene-0.3, augustus_masked-scaffold03260-abinit-gene-0.7, augustus_masked-scaffold03290-abinit-gene-0.0, augustus_masked-scaffold03352-abinit-gene-0.0, augustus_masked-scaffold03363-abinit-gene-0.1, augustus_masked-scaffold03435-abinit-gene-0.2,
augustus_masked-scaffold03435-abinit-gene-0.3, augustus_masked-scaffold03471-abinit-gene-0.0, augustus_masked-scaffold03498-abinit-gene-0.1, augustus_masked-scaffold03500-abinit-gene-0.4, augustus_masked-scaffold03510-abinit-gene-0.6, augustus_masked-scaffold03527-abinit-gene-0.2, augustus_masked-scaffold03554-abinit-gene-0.8, augustus_masked-scaffold03557-abinit-gene-0.3, augustus_masked-scaffold03583-abinit-gene-0.7, augustus_masked-scaffold03618-abinit-gene-0.5, augustus_masked-scaffold03645-abinit-gene-0.1, augustus_masked-scaffold03655-abinit-gene-0.3, augustus_masked-scaffold03664-abinit-gene-0.1, augustus_masked-scaffold03713-abinit-gene-0.3, augustus_masked-scaffold03740-abinit-gene-0.1, augustus_masked-scaffold03750-abinit-gene-0.6, augustus_masked-scaffold03775-abinit-gene-0.2, augustus_masked-scaffold03783-abinit-gene-0.7, augustus_masked-scaffold03939-abinit-gene-0.6, augustus_masked-scaffold04006-abinit-gene-0.3, augustus_masked-scaffold04015-abinit-gene-0.11, augustus_masked-scaffold04043-abinit-gene-0.2, augustus_masked-scaffold04063-abinit-gene-0.3, augustus_masked-scaffold04084-abinit-gene-0.5, augustus_masked-scaffold04097-abinit-gene-0.4,
augustus_masked-scaffold04121-abinit-gene-0.0, augustus_masked-scaffold04197-abinit-gene-0.5, augustus_masked-scaffold04258-abinit-gene-0.6, augustus_masked-scaffold04289-abinit-gene-0.4, augustus_masked-scaffold04289-abinit-gene-0.5, augustus_masked-scaffold04298-abinit-gene-0.3, augustus_masked-scaffold04309-abinit-gene-0.1, augustus_masked-scaffold04329-abinit-gene-0.2, augustus_masked-scaffold04433-abinit-gene-0.4, augustus_masked-scaffold04434-abinit-gene-0.7, augustus_masked-scaffold04478-abinit-gene-0.2, augustus_masked-scaffold04500-abinit-gene-0.1, augustus_masked-scaffold04503-abinit-gene-0.0, augustus_masked-scaffold04636-abinit-gene-0.6, augustus_masked-scaffold04656-abinit-gene-0.0, augustus_masked-scaffold04657-abinit-gene-0.1, augustus_masked-scaffold04735-abinit-gene-0.4, augustus_masked-scaffold04744-abinit-gene-0.1, augustus_masked-scaffold04746-abinit-gene-0.4, augustus_masked-scaffold04832-abinit-gene-0.2, augustus_masked-scaffold04913-abinit-gene-0.1, augustus_masked-scaffold04937-abinit-gene-0.1, augustus_masked-scaffold04983-abinit-gene-0.5, augustus_masked-scaffold05003-abinit-gene-0.1, augustus_masked-scaffold05029-abinit-gene-0.4,
augustus_masked-scaffold05033-abinit-gene-0.0, augustus_masked-scaffold05048-abinit-gene-0.0, augustus_masked-scaffold05058-abinit-gene-0.7, augustus_masked-scaffold05080-abinit-gene-0.0, augustus_masked-scaffold05143-abinit-gene-0.2, augustus_masked-scaffold05190-abinit-gene-0.0, augustus_masked-scaffold05201-abinit-gene-0.1, augustus_masked-scaffold05231-abinit-gene-0.3, augustus_masked-scaffold05298-abinit-gene-0.4, augustus_masked-scaffold05304-abinit-gene-0.0, augustus_masked-scaffold05320-abinit-gene-0.2, augustus_masked-scaffold05343-abinit-gene-0.5, augustus_masked-scaffold05348-abinit-gene-0.0, augustus_masked-scaffold05349-abinit-gene-0.8, augustus_masked-scaffold05393-abinit-gene-0.0, augustus_masked-scaffold05398-abinit-gene-0.4, augustus_masked-scaffold05404-abinit-gene-0.0, augustus_masked-scaffold05406-abinit-gene-0.10, augustus_masked-scaffold05412-abinit-gene-0.5, augustus_masked-scaffold05415-abinit-gene-0.2, augustus_masked-scaffold05515-abinit-gene-0.1, augustus_masked-scaffold05569-abinit-gene-0.0, augustus_masked-scaffold05591-abinit-gene-0.5, augustus_masked-scaffold05630-abinit-gene-0.0, augustus_masked-scaffold05635-abinit-gene-0.1,
augustus_masked-scaffold05687-abinit-gene-0.0, augustus_masked-scaffold05750-abinit-gene-0.6, augustus_masked-scaffold05755-abinit-gene-0.4, augustus_masked-scaffold05791-abinit-gene-0.0, augustus_masked-scaffold05823-abinit-gene-0.0, augustus_masked-scaffold05840-abinit-gene-0.4, augustus_masked-scaffold05894-abinit-gene-0.0, augustus_masked-scaffold05899-abinit-gene-0.3, augustus_masked-scaffold05949-abinit-gene-0.4, augustus_masked-scaffold05952-abinit-gene-0.1, augustus_masked-scaffold06079-abinit-gene-0.1, augustus_masked-scaffold06178-abinit-gene-0.1, augustus_masked-scaffold06186-abinit-gene-0.0, augustus_masked-scaffold06241-abinit-gene-0.2, augustus_masked-scaffold06364-abinit-gene-0.0, augustus_masked-scaffold06371-abinit-gene-0.5, augustus_masked-scaffold06396-abinit-gene-0.2, augustus_masked-scaffold06405-abinit-gene-0.1, augustus_masked-scaffold06416-abinit-gene-0.3, augustus_masked-scaffold06471-abinit-gene-0.5, augustus_masked-scaffold06487-abinit-gene-0.1, augustus_masked-scaffold06509-abinit-gene-0.2, augustus_masked-scaffold06509-abinit-gene-0.3, augustus_masked-scaffold06509-abinit-gene-0.4, augustus_masked-scaffold06509-abinit-gene-0.6,
augustus_masked-scaffold06517-abinit-gene-0.7, augustus_masked-scaffold06564-abinit-gene-0.0, augustus_masked-scaffold06745-abinit-gene-0.3, augustus_masked-scaffold06766-abinit-gene-0.1, augustus_masked-scaffold06810-abinit-gene-0.1, augustus_masked-scaffold06888-abinit-gene-0.2, augustus_masked-scaffold06933-abinit-gene-0.1, augustus_masked-scaffold06936-abinit-gene-0.2, augustus_masked-scaffold06999-abinit-gene-0.0, augustus_masked-scaffold07128-abinit-gene-0.2, augustus_masked-scaffold07144-abinit-gene-0.1, augustus_masked-scaffold07152-abinit-gene-0.3, augustus_masked-scaffold07185-abinit-gene-0.2, augustus_masked-scaffold07205-abinit-gene-0.2, augustus_masked-scaffold07254-abinit-gene-0.3, augustus_masked-scaffold07367-abinit-gene-0.0, augustus_masked-scaffold07396-abinit-gene-0.0, augustus_masked-scaffold07419-abinit-gene-0.3, augustus_masked-scaffold07436-abinit-gene-0.1, augustus_masked-scaffold07503-abinit-gene-0.1, augustus_masked-scaffold07503-abinit-gene-0.3, augustus_masked-scaffold07538-abinit-gene-0.1, augustus_masked-scaffold07538-abinit-gene-0.2, augustus_masked-scaffold07585-abinit-gene-0.0, augustus_masked-scaffold07642-abinit-gene-0.2,
augustus_masked-scaffold07656-abinit-gene-0.8, augustus_masked-scaffold07699-abinit-gene-0.3, augustus_masked-scaffold07719-abinit-gene-0.1, augustus_masked-scaffold07745-abinit-gene-0.1, augustus_masked-scaffold07761-abinit-gene-0.2, augustus_masked-scaffold07837-abinit-gene-0.5, augustus_masked-scaffold07842-abinit-gene-0.0, augustus_masked-scaffold07862-abinit-gene-0.1, augustus_masked-scaffold07922-abinit-gene-0.3, augustus_masked-scaffold07974-abinit-gene-0.0, augustus_masked-scaffold08026-abinit-gene-0.3, augustus_masked-scaffold08087-abinit-gene-0.0, augustus_masked-scaffold08156-abinit-gene-0.4, augustus_masked-scaffold08314-abinit-gene-0.2, augustus_masked-scaffold08353-abinit-gene-0.0, augustus_masked-scaffold08396-abinit-gene-0.1, augustus_masked-scaffold08507-abinit-gene-0.0, augustus_masked-scaffold08507-abinit-gene-0.2, augustus_masked-scaffold08655-abinit-gene-0.1, augustus_masked-scaffold08666-abinit-gene-0.0, augustus_masked-scaffold08677-abinit-gene-0.4, augustus_masked-scaffold08694-abinit-gene-0.2, augustus_masked-scaffold08885-abinit-gene-0.8, augustus_masked-scaffold08917-abinit-gene-0.2, augustus_masked-scaffold08938-abinit-gene-0.0,
augustus_masked-scaffold08999-abinit-gene-0.0, augustus_masked-scaffold09074-abinit-gene-0.1, augustus_masked-scaffold09184-abinit-gene-0.3, augustus_masked-scaffold09209-abinit-gene-0.7, augustus_masked-scaffold09285-abinit-gene-0.2, augustus_masked-scaffold09324-abinit-gene-0.0, augustus_masked-scaffold09379-abinit-gene-0.4, augustus_masked-scaffold09467-abinit-gene-0.1, augustus_masked-scaffold09498-abinit-gene-0.2, augustus_masked-scaffold09573-abinit-gene-0.1, augustus_masked-scaffold09766-abinit-gene-0.1, augustus_masked-scaffold09784-abinit-gene-0.0, augustus_masked-scaffold09788-abinit-gene-0.3, augustus_masked-scaffold09801-abinit-gene-0.1, augustus_masked-scaffold09819-abinit-gene-0.4, augustus_masked-scaffold09858-abinit-gene-0.1, augustus_masked-scaffold09971-abinit-gene-0.2, augustus_masked-scaffold09978-abinit-gene-0.2, augustus_masked-scaffold10047-abinit-gene-0.0, augustus_masked-scaffold10057-abinit-gene-0.3, augustus_masked-scaffold10132-abinit-gene-0.0, augustus_masked-scaffold10134-abinit-gene-0.0, augustus_masked-scaffold10263-abinit-gene-0.1, augustus_masked-scaffold10494-abinit-gene-0.3, augustus_masked-scaffold10595-abinit-gene-0.1,
augustus_masked-scaffold10645-abinit-gene-0.0, augustus_masked-scaffold10669-abinit-gene-0.0, augustus_masked-scaffold10809-abinit-gene-0.1, augustus_masked-scaffold11082-abinit-gene-0.0, augustus_masked-scaffold11204-abinit-gene-0.0, augustus_masked-scaffold11262-abinit-gene-0.3, augustus_masked-scaffold11343-abinit-gene-0.1, augustus_masked-scaffold11352-abinit-gene-0.1, augustus_masked-scaffold11509-abinit-gene-0.1, augustus_masked-scaffold11550-abinit-gene-0.1, augustus_masked-scaffold11610-abinit-gene-0.1, augustus_masked-scaffold11663-abinit-gene-0.1, augustus_masked-scaffold11702-abinit-gene-0.2, augustus_masked-scaffold11883-abinit-gene-0.1, augustus_masked-scaffold11891-abinit-gene-0.0, augustus_masked-scaffold11940-abinit-gene-0.3, augustus_masked-scaffold11995-abinit-gene-0.0, augustus_masked-scaffold12193-abinit-gene-0.1, augustus_masked-scaffold12198-abinit-gene-0.0, augustus_masked-scaffold12361-abinit-gene-0.0, augustus_masked-scaffold12501-abinit-gene-0.1, augustus_masked-scaffold12592-abinit-gene-0.0, augustus_masked-scaffold12851-abinit-gene-0.1, augustus_masked-scaffold12998-abinit-gene-0.3, augustus_masked-scaffold13025-abinit-gene-0.0,
augustus_masked-scaffold13160-abinit-gene-0.0, augustus_masked-scaffold13287-abinit-gene-0.1, augustus_masked-scaffold13422-abinit-gene-0.0, augustus_masked-scaffold13654-abinit-gene-0.0, augustus_masked-scaffold13758-abinit-gene-0.0, augustus_masked-scaffold13889-abinit-gene-0.2, augustus_masked-scaffold13929-abinit-gene-0.0, augustus_masked-scaffold13973-abinit-gene-0.0, augustus_masked-scaffold14169-abinit-gene-0.1, augustus_masked-scaffold14510-abinit-gene-0.1, augustus_masked-scaffold14610-abinit-gene-0.0, augustus_masked-scaffold14621-abinit-gene-0.2, augustus_masked-scaffold14703-abinit-gene-0.2, augustus_masked-scaffold14712-abinit-gene-0.0, augustus_masked-scaffold14716-abinit-gene-0.1, augustus_masked-scaffold14910-abinit-gene-0.1, augustus_masked-scaffold14986-abinit-gene-0.0, augustus_masked-scaffold15102-abinit-gene-0.0, augustus_masked-scaffold15257-abinit-gene-0.1, augustus_masked-scaffold15453-abinit-gene-0.1, augustus_masked-scaffold15532-abinit-gene-0.1, augustus_masked-scaffold15620-abinit-gene-0.0, augustus_masked-scaffold15656-abinit-gene-0.0, augustus_masked-scaffold15843-abinit-gene-0.0, augustus_masked-scaffold15883-abinit-gene-0.4,
augustus_masked-scaffold16070-abinit-gene-0.0, augustus_masked-scaffold16086-abinit-gene-0.0, augustus_masked-scaffold16195-abinit-gene-0.1, augustus_masked-scaffold16217-abinit-gene-0.3, augustus_masked-scaffold16331-abinit-gene-0.0, augustus_masked-scaffold16588-abinit-gene-0.2, augustus_masked-scaffold16667-abinit-gene-0.0, augustus_masked-scaffold16702-abinit-gene-0.1, augustus_masked-scaffold16768-abinit-gene-0.1, augustus_masked-scaffold17301-abinit-gene-0.1, augustus_masked-scaffold17627-abinit-gene-0.0, augustus_masked-scaffold17762-abinit-gene-0.0, augustus_masked-scaffold17891-abinit-gene-0.2, augustus_masked-scaffold17963-abinit-gene-0.0, augustus_masked-scaffold17974-abinit-gene-0.0, augustus_masked-scaffold18289-abinit-gene-0.0, augustus_masked-scaffold19228-abinit-gene-0.0, augustus_masked-scaffold19241-abinit-gene-0.0, augustus_masked-scaffold19815-abinit-gene-0.0, augustus_masked-scaffold20076-abinit-gene-0.0, augustus_masked-scaffold20124-abinit-gene-0.2, augustus_masked-scaffold20810-abinit-gene-0.0, augustus_masked-scaffold20855-abinit-gene-0.0, augustus_masked-scaffold20884-abinit-gene-0.0, augustus_masked-scaffold20967-abinit-gene-0.1,
augustus_masked-scaffold21547-abinit-gene-0.0, augustus_masked-scaffold21752-abinit-gene-0.0, augustus_masked-scaffold21998-abinit-gene-0.0, augustus_masked-scaffold22025-abinit-gene-0.0, augustus_masked-scaffold22073-abinit-gene-0.1, augustus_masked-scaffold22193-abinit-gene-0.1, augustus_masked-scaffold22434-abinit-gene-0.0, augustus_masked-scaffold22496-abinit-gene-0.0, augustus_masked-scaffold22765-abinit-gene-0.0, augustus_masked-scaffold22845-abinit-gene-0.0, augustus_masked-scaffold22910-abinit-gene-0.0, augustus_masked-scaffold23466-abinit-gene-0.0, augustus_masked-scaffold23892-abinit-gene-0.1, augustus_masked-scaffold24009-abinit-gene-0.2, augustus_masked-scaffold24624-abinit-gene-0.0, augustus_masked-scaffold24662-abinit-gene-0.0, augustus_masked-scaffold25744-abinit-gene-0.0, augustus_masked-scaffold25777-abinit-gene-0.0, augustus_masked-scaffold25982-abinit-gene-0.0, augustus_masked-scaffold26084-abinit-gene-0.0, augustus_masked-scaffold26238-abinit-gene-0.0, augustus_masked-scaffold26455-abinit-gene-0.1, augustus_masked-scaffold26478-abinit-gene-0.2, augustus_masked-scaffold26754-abinit-gene-0.0, augustus_masked-scaffold27167-abinit-gene-0.0,
augustus_masked-scaffold27281-abinit-gene-0.0, augustus_masked-scaffold27779-abinit-gene-0.0, augustus_masked-scaffold27886-abinit-gene-0.1, augustus_masked-scaffold27996-abinit-gene-0.0, augustus_masked-scaffold28545-abinit-gene-0.1, augustus_masked-scaffold29093-abinit-gene-0.0, augustus_masked-scaffold29567-abinit-gene-0.0, augustus_masked-scaffold30721-abinit-gene-0.1, augustus_masked-scaffold30805-abinit-gene-0.0, augustus_masked-scaffold30859-abinit-gene-0.0, augustus_masked-scaffold31025-abinit-gene-0.0, augustus_masked-scaffold31283-abinit-gene-0.0, augustus_masked-scaffold31694-abinit-gene-0.1, augustus_masked-scaffold32267-abinit-gene-0.1, augustus_masked-scaffold32537-abinit-gene-0.2, augustus_masked-scaffold33006-abinit-gene-0.1, augustus_masked-scaffold33156-abinit-gene-0.1, augustus_masked-scaffold33176-abinit-gene-0.2, augustus_masked-scaffold33771-abinit-gene-0.0, augustus_masked-scaffold33831-abinit-gene-0.1, augustus_masked-scaffold33994-abinit-gene-0.1, augustus_masked-scaffold34661-abinit-gene-0.0, augustus_masked-scaffold34683-abinit-gene-0.0, augustus_masked-scaffold34747-abinit-gene-0.1, augustus_masked-scaffold35028-abinit-gene-0.1,
augustus_masked-scaffold35187-abinit-gene-0.1, augustus_masked-scaffold35559-abinit-gene-0.0, augustus_masked-scaffold35559-abinit-gene-0.2, augustus_masked-scaffold35667-abinit-gene-0.1, augustus_masked-scaffold35855-abinit-gene-0.2, augustus_masked-scaffold36036-abinit-gene-0.0, augustus_masked-scaffold36265-abinit-gene-0.0, augustus_masked-scaffold36397-abinit-gene-0.0, augustus_masked-scaffold37727-abinit-gene-0.0, augustus_masked-scaffold37809-abinit-gene-0.0, augustus_masked-scaffold38177-abinit-gene-0.0, augustus_masked-scaffold38250-abinit-gene-0.1, augustus_masked-scaffold38288-abinit-gene-0.0, augustus_masked-scaffold38449-abinit-gene-0.0, augustus_masked-scaffold38799-abinit-gene-0.0, augustus_masked-scaffold40359-abinit-gene-0.0, augustus_masked-scaffold40360-abinit-gene-0.1, augustus_masked-scaffold40753-abinit-gene-0.0, augustus_masked-scaffold41024-abinit-gene-0.1, augustus_masked-scaffold41151-abinit-gene-0.0, augustus_masked-scaffold41255-abinit-gene-0.0, g10008, g10009, g10020, g10056
